One subsystem of EMBL GEMs Thiomicrospira cyclica ALM1, a genome-scale metabolic model of Thiomicrospira cyclica ALM1: 3 reactions and 3 genes.
The model file names no subsystems; reactions are grouped by the subsystem or pathway that their identifiers have in BiGG, VMH, KEGG or MetaCyc, so a group may be only a fragment of its pathway.

1. Inorganic diphosphatase, EC 3.6.1.1
   H2O + Diphosphate → H+ + 2 Phosphate  (cytosol)
   Genes: WP_013835265.1 or WP_013835782.1

2. Inorganic triphosphatase, EC 3.6.1.25
   H2O + Inorganic triphosphate → H+ + Phosphate + Diphosphate  (cytosol)
   Genes: WP_013835265.1

3. Phosphoenolpyruvate carboxylase, EC 4.1.1.31
   CO2 + H2O + Phosphoenolpyruvate → H+ + Oxaloacetate + Phosphate  (cytosol)
   Genes: WP_013835783.1

Genes: WP_013835265.1, WP_013835782.1, WP_013835783.1

Subsystem: Anaplerotic Reactions